EMBL GEMs Thermoanaerobaculum aquaticum MP 01: Transport
Organism: Thermoanaerobaculum aquaticum MP 01
41 reactions and 16 genes.
The model file names no subsystems; reactions are grouped by the subsystem or pathway that their identifiers have in BiGG, VMH, KEGG or MetaCyc, so a group may be only a fragment of its pathway.

1. 2 Phosphoglycolate transport inout via proton symport
   H+ [extracellular space] + 2-Phosphoglycolate [extracellular space] <=> 2-Phosphoglycolate [cytosol] + H+ [cytosol]

2. 3  AMP transport inout via proton symport
   3'-AMP [extracellular space] + H+ [extracellular space] <=> H+ [cytosol] + 3'-AMP [cytosol]

3. 3  CMP transport in via proton symport
   3'-cmp [extracellular space] + H+ [extracellular space] <=> H+ [cytosol] + 3'-cmp [cytosol]

4. Guanosine 3  phsophate transport inout via proton symport
   3'-GMP [extracellular space] + H+ [extracellular space] <=> H+ [cytosol] + 3'-GMP [cytosol]

5. 3  UMP transport in via proton symport
   3'-UMP [extracellular space] + H+ [extracellular space] <=> H+ [cytosol] + 3'-UMP [cytosol]

6. Adenosine transport in via proton symport
   Adenosine [extracellular space] + H+ [extracellular space] => Adenosine [cytosol] + H+ [cytosol]
   Genes: WP_038050019.1

7. L aspartate reversible transport via proton symport
   L-Aspartate [extracellular space] + H+ [extracellular space] <=> L-Aspartate [cytosol] + H+ [cytosol]
   Genes: WP_038046407.1

8. Cadminum transport out via antiport
   Cadmium [cytosol] + H+ [extracellular space] + Potassium [extracellular space] => H+ [cytosol] + Potassium [cytosol] + Cadmium [extracellular space]
   Genes: WP_053335010.1

9. Choline sulfate transport in via ABC system
   ATP [cytosol] + H2O [cytosol] + Choline sulfate [extracellular space] => ADP [cytosol] + H+ [cytosol] + Phosphate [cytosol] + Choline sulfate [cytosol]

10. Cobalt (Co+2) transport via diffusion (extracellular to cytoplasm)
   Co2+ [cytosol] <=> Co2+ [extracellular space]
   Genes: WP_053335181.1

11. Copper export via ATPase, EC 3.6.3.4
   ATP [cytosol] + Cu2+ [cytosol] + H2O [cytosol] => ADP [cytosol] + H+ [cytosol] + Phosphate [cytosol] + Cu2+ [extracellular space]
   Genes: WP_038048719.1

12. Cytidine transport in via proton symport
   Cytidine [extracellular space] + H+ [extracellular space] => Cytidine [cytosol] + H+ [cytosol]
   Genes: WP_038050019.1

13. Dodecanoate transport via proton symport
   Dodecanoate (n-C12:0) [periplasm] + H+ [periplasm] => Dodecanoate (n-C12:0) [cytosol] + H+ [cytosol]

14. Dihydroxyacetone transport via facilitated diffusion
   Dihydroxyacetone [extracellular space] <=> Dihydroxyacetone [cytosol]

15. Iron (II) transport via ABC system
   ATP [cytosol] + H2O [cytosol] + Fe2+ [extracellular space] => ADP [cytosol] + Fe2+ [cytosol] + H+ [cytosol] + Phosphate [cytosol]
   Genes: WP_038046433.1 or WP_038047613.1

16. D-fructose transport via PEP:Pyr PTS
   Phosphoenolpyruvate [cytosol] + D-Fructose [extracellular space] => D-Fructose 1-phosphate [cytosol] + Pyruvate [cytosol]
   Genes: WP_038048580.1 or WP_081799823.1 or (WP_038048577.1 and WP_038048732.1 and WP_053334970.1)

17. D-galacturonate transport via proton symport, reversible
   D-Galacturonate [extracellular space] + H+ [extracellular space] <=> D-Galacturonate [cytosol] + H+ [cytosol]
   Genes: WP_038049971.1

18. D-glucuronate transport via proton symport, reversible
   D-Glucuronate [extracellular space] + H+ [extracellular space] <=> D-Glucuronate [cytosol] + H+ [cytosol]
   Genes: WP_038049971.1

19. L glutamate transport via proton symport  reversible
   L-Glutamate [extracellular space] + H+ [extracellular space] <=> L-Glutamate [cytosol] + H+ [cytosol]
   Genes: WP_038046407.1

20. Na+/glutamate symport
   L-Glutamate [extracellular space] + Sodium [extracellular space] => L-Glutamate [cytosol] + Sodium [cytosol]
   Genes: WP_038046407.1

21. Glycine betaine transport via proton symport, reversible
   Glycine betaine [extracellular space] + H+ [extracellular space] <=> Glycine betaine [cytosol] + H+ [cytosol]

22. Hexadecanoate transport via proton symport
   H+ [periplasm] + Hexadecanoate (n-C16:0) [periplasm] => H+ [cytosol] + Hexadecanoate (n-C16:0) [cytosol]

23. Mercury transport
   Hg2+ [extracellular space] <=> Hg2+ [cytosol]

24. Ydroxyphenylacetate transport in via proton symporter
   H+ [extracellular space] + 4-Hydroxyphenylacetate [extracellular space] <=> H+ [cytosol] + 4-Hydroxyphenylacetate [cytosol]

25. Inositol transport in via proton symport
   H+ [extracellular space] + Myo-Inositol [extracellular space] <=> H+ [cytosol] + Myo-Inositol [cytosol]

26. Potassium transport via uniport (facilitated diffusion)
   Potassium [extracellular space] => Potassium [cytosol]
   Genes: WP_038049553.1

27. Lactose transport via PEP:Pyr PTS
   Phosphoenolpyruvate [cytosol] + Lactose [extracellular space] => Pyruvate [cytosol] + Lactose-6-phosphate [cytosol]

28. L leucine reversible transport via proton symport
   H+ [extracellular space] + L-Leucine [extracellular space] <=> H+ [cytosol] + L-Leucine [cytosol]

29. Maltose transport via ABC system, EC 3.6.3.19
   ATP [cytosol] + H2O [cytosol] + Maltose [extracellular space] => ADP [cytosol] + H+ [cytosol] + Maltose [cytosol] + Phosphate [cytosol]

30. Magnesium transport in/out via permease (no H+)
   Magnesium [extracellular space] => Magnesium [cytosol]
   Genes: WP_053335181.1

31. Manganese transport in via proton symport
   H+ [extracellular space] + Mn2+ [extracellular space] => H+ [cytosol] + Mn2+ [cytosol]
   Genes: WP_081799800.1

32. Nickel transport via ABC system, EC 3.6.3.24
   ATP [cytosol] + H2O [cytosol] + Nickel [extracellular space] => ADP [cytosol] + H+ [cytosol] + Nickel [cytosol] + Phosphate [cytosol]

33. O-antigen unit (O5) translocase
   H+ [periplasm] + Undecaprenyl diphosphate galactose-rhamnose-mannose-abequose-acetyl [cytosol] => H+ [cytosol] + Undecaprenyl diphosphate galactose-rhamnose-mannose-abequose-acetyl [periplasm]

34. O-antigen unit (O5) translocase
   Undecaprenyl diphosphate galactose-rhamnose-mannose-abequose-acetyl [periplasm] => Undecaprenyl diphosphate galactose-rhamnose-mannose-abequose-acetyl [extracellular space]

35. Octadecenoate transport via proton symport
   H+ [periplasm] + Octadecenoate (n-C18:1) [periplasm] => H+ [cytosol] + Octadecenoate (n-C18:1) [cytosol]

36. Phosphate transport via ABC system, EC 3.6.3.27
   ATP [cytosol] + H2O [cytosol] + Phosphate [extracellular space] => ADP [cytosol] + H+ [cytosol] + 2 Phosphate [cytosol]
   Genes: WP_038047947.1

37. Sulfur diffusion
   Sulfur [extracellular space] <=> Sulfur [cytosol]
   Genes: none (spontaneous)

38. Thymidine transport in via proton symport
   H+ [extracellular space] + Thymidine [extracellular space] => H+ [cytosol] + Thymidine [cytosol]
   Genes: WP_038050019.1

39. L threonine reversible transport via proton symport
   H+ [extracellular space] + L-Threonine [extracellular space] <=> H+ [cytosol] + L-Threonine [cytosol]

40. Urate permease
   H+ [extracellular space] + Urate [extracellular space] <=> H+ [cytosol] + Urate [cytosol]

41. Zinc transport out via antiport
   Zinc [cytosol] + H+ [extracellular space] + Potassium [extracellular space] => H+ [cytosol] + Potassium [cytosol] + Zinc [extracellular space]
   Genes: WP_053335010.1